Phosphatidylethanolamine biosynthesis in Chromatium okenii

Class: Phospholipid metabolism. Proteins placed by automatic annotation (unreviewed entries).

Sub-pathway: phosphatidylethanolamine from CDP-diacylglycerol
Step 2 of 2: phosphatidylserine decarboxylase (EC 4.1.1.65). Genes: psd (CXB77_04080, A0A2S7XU13)
  a 1,2-diacyl-sn-glycero-3-phospho-L-serine + H(+) = a 1,2-diacyl-sn-glycero-3-phosphoethanolamine + CO2 [RHEA:20828]
